Gemmobacter-aquarius (paromita98/RECONSTRUCTION-OF-GENOME-SCALE-METABOLIC-MODEL): 5-methylbenzimidazolyl adenosylcobamide biosynthesis from adenosylcobinamide-GDP
Organism: Paragemmobacter aquarius
6 reactions and 1 gene.

- Nicotinate ribonucleotide + Dimethylbenzimidazole <=> H+ + Niacin + alpha-Ribazole 5'-phosphate in the cytosol. Nicotinate-nucleotide:dimethylbenzimidazole phospho-D-ribosyltransferase (EC 2.4.2.21), encoded by NZ_CP028918_1_2581903_2580986.
- H2O + alpha-Ribazole 5'-phosphate => Phosphate + alpha-Ribazole in the cytosol. alpha-ribazole 5-phosphate phosphatase (EC 3.1.3.73), no gene assigned.
- alpha-Ribazole + Adenosylcobinamide-GDP <=> H+ + GMP + Calomide in the cytosol. Adenosylcobalamin 5'-phosphate synthase (EC 2.7.8.26), no gene assigned.
- Nicotinate ribonucleotide + 5-hydroxybenzimidazole => H+ + Niacin + N1-(5-Phospho-alpha-D-ribosyl)-5-hydroxybenzimidazole in the cytosol. Nicotinate-nucleotide 5-hydroxybenzimidazole phosphoribosyltransferase (EC 2.4.2.21), encoded by NZ_CP028918_1_2581903_2580986.
- Adenosylcobinamide-GDP + N1-(5-Phospho-alpha-D-ribosyl)-5-hydroxybenzimidazole => H+ + GMP + Coalpha-[alpha-(5-hydroxybenzimidazolyl)]-Cobeta-adenosylcobamide 5'-phosphate in the cytosol. adenosylcobinamide-GDP ribazoletransferase (EC 2.7.8.26), no gene assigned.
- H2O + Coalpha-[alpha-(5-hydroxybenzimidazolyl)]-Cobeta-adenosylcobamide 5'-phosphate => Phosphate + Coalpha-[alpha-(5-hydroxybenzimidazolyl)]-Cobeta-adenosylcobamide in the cytosol. adenosylcobalamin/?-ribazole phosphatase (EC 3.1.3.73), no gene assigned.